Organism: Amycolatopsis orientalis. Proteins placed by automatic annotation (unreviewed entries).

Sub-pathway: cob(II)yrinate a,c-diamide from precorrin-2 (aerobic route)
Step 9 of 10: hydrogenobyrinic acid a,c-diamide synthase (glutamine-hydrolyzing) (EC 6.3.5.9). Genes: cobB (SD37_32750, A0A193C608)
  hydrogenobyrinate + 2 L-glutamine + 2 ATP + 2 H2O = hydrogenobyrinate a,c-diamide + 2 L-glutamate + 2 ADP + 2 phosphate + 2 H(+) [RHEA:12544]

Sub-pathway: adenosylcobalamin from cob(II)yrinate a,c-diamide
Step 2 of 7: corrinoid adenosyltransferase (EC 2.5.1.17). Genes: SD37_07660 (A0A193BTK3)
  2 cob(II)yrinate a,c diamide + reduced [electron-transfer flavoprotein] + 2 ATP = 2 adenosylcob(III)yrinate a,c-diamide + 2 triphosphate + oxidized [electron-transfer flavoprotein] + 3 H(+) [RHEA:11528]
  2 cob(II)alamin + reduced [electron-transfer flavoprotein] + 2 ATP = 2 adenosylcob(III)alamin + 2 triphosphate + oxidized [electron-transfer flavoprotein] + 3 H(+) [RHEA:28671]
Step 5 of 7: adenosylcobinamide-phosphate guanylyltransferase (EC 2.7.7.62); adenosylcobinamide kinase (EC 2.7.1.156). Genes: SD37_32725 (A0A193C637)
  adenosylcob(III)inamide phosphate + GTP + H(+) = adenosylcob(III)inamide-GDP + diphosphate [RHEA:22712]
  adenosylcob(III)inamide + GTP = adenosylcob(III)inamide phosphate + GDP + H(+) [RHEA:15765]
  adenosylcob(III)inamide + ATP = adenosylcob(III)inamide phosphate + ADP + H(+) [RHEA:15769]
Step 7 of 7: adenosylcobinamide-GDP ribazoletransferase (EC 2.7.8.26). Genes: cobS (SD37_32735, A0A193CCV3)
  alpha-ribazole 5'-phosphate + adenosylcob(III)inamide-GDP = adenosylcob(III)alamin 5'-phosphate + GMP + H(+) [RHEA:23560]
  alpha-ribazole + adenosylcob(III)inamide-GDP = adenosylcob(III)alamin + GMP + H(+) [RHEA:16049]

Not placed at a step:
Other members. Genes: SD37_32770 (A0A193C5R5), cobQ (SD37_32715, A0A193C605), cobH (SD37_32810, A0A193C647), cobD (SD37_32720, A0A193C6C1), SD37_32805 (A0A193C6D1), SD37_32765 (A0A193C6F3), SD37_32780 (A0A193CCY8), cobD (SD37_35410, A0A193CD59)

Pathway: adenosylcobalamin biosynthesis (cofactor biosynthesis) in Amycolatopsis orientalis.
